L-homocysteine biosynthesis in Jannaschia seosinensis

Class: Amino-acid biosynthesis. Proteins placed by automatic annotation (unreviewed entries).

Sub-pathway: L-homocysteine from S-adenosyl-L-homocysteine
Step 1 of 1: adenosylhomocysteinase (EC 3.13.2.1). Genes: ahcY (JSE7799_01551, A0A0M7BA65)
  S-adenosyl-L-homocysteine + H2O = L-homocysteine + adenosine [RHEA:21708]
